A KEGG organism pathway
Organism: Bacillus stercoris (Prokaryotes > Bacteria > Bacilli > Bacillus)
Genes are placed on KEGG's reference pathway by orthology. The organism may not use every step.

Reaction sequence 1 (genes listed for only part of it):
1) GTP => Formamidopyrimidine nucleoside triphosphate. GTP + H2O <=> Formamidopyrimidine nucleoside triphosphate (R00428, EC 3.5.4.16). Catalysed by GTP cyclohydrolase IA: folE (QI003_11310), folE (QI003_14740); GTP cyclohydrolase IB: folE2 (QI003_01905).
2) Formamidopyrimidine nucleoside triphosphate => 2,5-Diaminopyrimidine nucleoside triphosphate. Formamidopyrimidine nucleoside triphosphate + H2O <=> 2,5-Diaminopyrimidine nucleoside triphosphate + Formate (R05046, EC 3.5.4.16). Catalysed by GTP cyclohydrolase IA: folE; GTP cyclohydrolase IB: folE2.
3) 2,5-Diaminopyrimidine nucleoside triphosphate <=> 2,5-Diamino-6-(5'-triphosphoryl-3',4'-trihydroxy-2'-oxopentyl)-amino-4-oxopyrimidine (R05048, EC 3.5.4.16). Catalysed by GTP cyclohydrolase IA: folE; GTP cyclohydrolase IB: folE2.
4) 2,5-Diamino-6-(5'-triphosphoryl-3',4'-trihydroxy-2'-oxopentyl)-amino-4-oxopyrimidine => 7,8-Dihydroneopterin 3'-triphosphate. 7,8-Dihydroneopterin 3'-triphosphate + H2O <=> 2,5-Diamino-6-(5'-triphosphoryl-3',4'-trihydroxy-2'-oxopentyl)-amino-4-oxopyrimidine (R04639, EC 3.5.4.16). Catalysed by GTP cyclohydrolase IA: folE; GTP cyclohydrolase IB: folE2.
5) 7,8-Dihydroneopterin 3'-triphosphate => Dihydroneopterin phosphate. Reaction R04638. No gene is listed for this step.
6) Dihydroneopterin phosphate => 7,8-Dihydroneopterin. Reaction R04621. No gene is listed for this step.
  Alternative to steps 5-6: 7,8-Dihydroneopterin 3'-triphosphate => 7,8-Dihydroneopterin. 7,8-Dihydroneopterin 3'-triphosphate + 3 H2O <=> 7,8-Dihydroneopterin + 3 Orthophosphate (R04620, EC 3.1.3.1). Catalysed by alkaline phosphatase: phoB (QI003_03170), QI003_03715, phoA (QI003_05150); alkaline phosphatase D: phoD (QI003_01540).
7) 7,8-Dihydroneopterin => 6-(Hydroxymethyl)-7,8-dihydropterin. 7,8-Dihydroneopterin <=> Glycolaldehyde + 6-(Hydroxymethyl)-7,8-dihydropterin (R03504, EC 4.1.2.25). Catalysed by 7,8-dihydroneopterin aldolase/epimerase/oxygenase: folB (QI003_00460).
8) 6-(Hydroxymethyl)-7,8-dihydropterin => 6-Hydroxymethyl-7,8-dihydropterin diphosphate. ATP + 6-(Hydroxymethyl)-7,8-dihydropterin <=> AMP + 6-Hydroxymethyl-7,8-dihydropterin diphosphate (R03503, EC 2.7.6.3). Catalysed by 2-amino-4-hydroxy-6-hydroxymethyldihydropteridine diphosphokinase: folK (QI003_00465).
9) From the product of step 7: 6-(Hydroxymethyl)-7,8-dihydropterin => Dihydropteroate. 6-(Hydroxymethyl)-7,8-dihydropterin + 4-Aminobenzoate <=> Dihydropteroate + H2O (R03066, EC 2.5.1.15). Catalysed by dihydropteroate synthase: folP (QI003_00455).
10) From the product of step 8: 6-Hydroxymethyl-7,8-dihydropterin diphosphate => Dihydropteroate. 6-Hydroxymethyl-7,8-dihydropterin diphosphate + 4-Aminobenzoate <=> Diphosphate + Dihydropteroate (R03067, EC 2.5.1.15). Catalysed by dihydropteroate synthase: folP.
11) Dihydropteroate => Dihydrofolate. ATP + Dihydropteroate + L-Glutamate <=> ADP + Orthophosphate + Dihydrofolate (R02237, EC 6.3.2.12, 6.3.2.17). Catalysed by dihydrofolate synthase / folylpolyglutamate synthase: folC (QI003_17210).
12) Dihydrofolate <=> Tetrahydrofolate. Tetrahydrofolate + NAD+ <=> Dihydrofolate + NADH + H+ (R00936, EC 1.5.1.3). Catalysed by dihydrofolate reductase: dfrA (QI003_10800), dfrA (QI003_14230). Alternatively: Tetrahydrofolate + NADP+ <=> Dihydrofolate + NADPH + H+ (R00939, EC 1.5.1.3). Catalysed by dihydrofolate reductase: dfrA.

Reaction sequence 2:
1) GTP => Formamidopyrimidine nucleoside triphosphate. Reaction R00428 (folE, folE2), as in step 1 of reaction sequence 1.
2) Formamidopyrimidine nucleoside triphosphate => 2,5-Diaminopyrimidine nucleoside triphosphate. Reaction R05046 (folE, folE2), as in step 2 of reaction sequence 1.
3) 2,5-Diaminopyrimidine nucleoside triphosphate => 2,5-Diamino-6-(5'-triphosphoryl-3',4'-trihydroxy-2'-oxopentyl)-amino-4-oxopyrimidine. Reaction R05048 (folE, folE2), as in step 3 of reaction sequence 1.
4) 2,5-Diamino-6-(5'-triphosphoryl-3',4'-trihydroxy-2'-oxopentyl)-amino-4-oxopyrimidine => 7,8-Dihydroneopterin 3'-triphosphate. Reaction R04639 (folE, folE2), as in step 4 of reaction sequence 1.
5) 7,8-Dihydroneopterin 3'-triphosphate => 6-Carboxy-5,6,7,8-tetrahydropterin. 7,8-Dihydroneopterin 3'-triphosphate + H2O <=> 6-Carboxy-5,6,7,8-tetrahydropterin + Acetaldehyde + Triphosphate (R09959, EC 4.1.2.50). Catalysed by 6-pyruvoyltetrahydropterin/6-carboxytetrahydropterin synthase: queD (QI003_07410).
6) 6-Carboxy-5,6,7,8-tetrahydropterin => 7-Carboxy-7-carbaguanine. 6-Carboxy-5,6,7,8-tetrahydropterin <=> 7-Carboxy-7-carbaguanine + Ammonia (R10002, EC 4.3.99.3). Catalysed by 7-carboxy-7-deazaguanine synthase: queE (QI003_07415).
7) 7-Carboxy-7-carbaguanine => 7-Cyano-7-carbaguanine. 2 ATP + Ammonia + 7-Carboxy-7-carbaguanine <=> 2 AMP + 2 Diphosphate + 7-Cyano-7-carbaguanine (R09978, EC 6.3.4.20). Catalysed by 7-cyano-7-deazaguanine synthase: queC (QI003_07405).
8) 7-Cyano-7-carbaguanine => 7-Aminomethyl-7-carbaguanine. 7-Aminomethyl-7-carbaguanine + 2 NADP+ <=> 7-Cyano-7-carbaguanine + 2 NADPH + 2 H+ (R07605, EC 1.7.1.13). Catalysed by 7-cyano-7-deazaguanine reductase: queF (QI003_07420).

Reaction sequence 3:
1) GTP => (8S)-3',8-Cyclo-7,8-dihydroguanosine 5'-triphosphate. GTP + S-Adenosyl-L-methionine + Reduced acceptor <=> (8S)-3',8-Cyclo-7,8-dihydroguanosine 5'-triphosphate + 5'-Deoxyadenosine + L-Methionine + Acceptor (R09394, EC 4.1.99.22). Catalysed by GTP 3',8-cyclase: moaA (QI003_21845).
2) (8S)-3',8-Cyclo-7,8-dihydroguanosine 5'-triphosphate => Precursor Z. (8S)-3',8-Cyclo-7,8-dihydroguanosine 5'-triphosphate + H2O <=> Precursor Z + Diphosphate (R11372, EC 4.6.1.17). Catalysed by cyclic pyranopterin monophosphate synthase: moaC (QI003_03315).
3) Precursor Z => Molybdopterin. Precursor Z + 2 Thiocarboxy-[sulfur-carrier protein] <=> Molybdopterin + 2 Sulfur-carrier protein (R09395, EC 2.8.1.12). Catalysed by molybdopterin synthase catalytic subunit: moaE (QI003_07735).
4) Molybdopterin => Adenylated molybdopterin. ATP + Molybdopterin <=> Diphosphate + Adenylated molybdopterin (R09726, EC 2.7.7.75). Catalysed by molybdopterin adenylyltransferase: moaB (QI003_17930).
5) Adenylated molybdopterin => Molybdoenzyme molybdenum cofactor. Adenylated molybdopterin + Molybdate <=> Molybdoenzyme molybdenum cofactor + AMP + H2O (R09735, EC 2.10.1.1). Catalysed by molybdopterin molybdotransferase: moeA (QI003_07725).

Further reactions:
  GTP => 2,5-Diamino-6-(5-phospho-D-ribosylamino)pyrimidin-4(3H)-one. GTP + 4 H2O <=> Formate + 2,5-Diamino-6-(5-phospho-D-ribosylamino)pyrimidin-4(3H)-one + 2 Orthophosphate (R00425, EC 3.5.4.25). Catalysed by 3,4-dihydroxy 2-butanone 4-phosphate synthase / GTP cyclohydrolase II: QI003_11555, QI003_14985.
  7,8-Dihydroneopterin 3'-triphosphate => 6-Pyruvoyltetrahydropterin. 7,8-Dihydroneopterin 3'-triphosphate <=> 6-Pyruvoyltetrahydropterin + Triphosphate (R04286, EC 4.2.3.12). Catalysed by 6-pyruvoyltetrahydropterin/6-carboxytetrahydropterin synthase: queD.
  7,8-Dihydroneopterin => 7,8-Dihydroxanthopterin. 7,8-Dihydroneopterin + Oxygen <=> 7,8-Dihydroxanthopterin + Formate + Glycolaldehyde (R11037, EC 1.13.11.81). Catalysed by 7,8-dihydroneopterin aldolase/epimerase/oxygenase: folB.
  7,8-Dihydroneopterin <=> 7,8-Dihydromonapterin (R11073, EC 5.1.99.8). Catalysed by 7,8-dihydroneopterin aldolase/epimerase/oxygenase: folB.
  Dihydrofolate <=> Folate. Dihydrofolate + NAD+ <=> Folate + NADH + H+ (R02235, EC 1.5.1.3). Catalysed by dihydrofolate reductase: dfrA.
  Folate => Tetrahydrofolate. Tetrahydrofolate + 2 NAD+ <=> Folate + 2 NADH + 2 H+ (R00937, EC 1.5.1.3). Catalysed by dihydrofolate reductase: dfrA.
  Tetrahydrofolate <=> THF-L-glutamate. ATP + Tetrahydrofolate + L-Glutamate <=> ADP + Orthophosphate + THF-L-glutamate (R00942, EC 6.3.2.17). Catalysed by dihydrofolate synthase / folylpolyglutamate synthase: folC.
  Folate => Tetrahydrofolate. Tetrahydrofolate + 2 NADP+ <=> Folate + 2 NADPH + 2 H+ (R00940, EC 1.5.1.3). Catalysed by dihydrofolate reductase: dfrA.
  Dihydrofolate <=> Folate. Dihydrofolate + NADP+ <=> Folate + NADPH + H+ (R02236, EC 1.5.1.3). Catalysed by dihydrofolate reductase: dfrA.
  7,8-Dihydrobiopterin => Tetrahydrobiopterin. Tetrahydrobiopterin + NADP+ <=> 7,8-Dihydrobiopterin + NADPH + H+ (R11765, EC 1.5.1.3). Catalysed by dihydrofolate reductase: dfrA.
  Molybdoenzyme molybdenum cofactor => Guanylyl molybdenum cofactor. Molybdoenzyme molybdenum cofactor + GTP <=> Guanylyl molybdenum cofactor + Diphosphate (R11581, EC 2.7.7.77). Catalysed by molybdenum cofactor guanylyltransferase: mobA (QI003_07715).
  Molybdoenzyme molybdenum cofactor => Cytidylyl molybdenum cofactor. Molybdoenzyme molybdenum cofactor + CTP <=> Cytidylyl molybdenum cofactor + Diphosphate (R11582, EC 2.7.7.76). Catalysed by molybdenum cofactor cytidylyltransferase: QI003_16475.
  4-Amino-4-deoxychorismate => 4-Aminobenzoate. 4-Amino-4-deoxychorismate <=> 4-Aminobenzoate + Pyruvate (R05553, EC 4.1.3.38). Catalysed by 4-amino-4-deoxychorismate lyase: pabC (QI003_00450).
  Chorismate => 4-Amino-4-deoxychorismate. Chorismate + 2 L-Glutamine + H2O <=> 4-Amino-4-deoxychorismate + 2 L-Glutamate + Ammonia (R12939, EC 2.6.1.123). Catalysed by 4-amino-4-deoxychorismate synthase (2-amino-4-deoxychorismate-forming) component II: pabA (QI003_00445); 4-amino-4-deoxychorismate synthase (2-amino-4-deoxychorismate-forming) component I: pabB (QI003_00440).
  THF-polyglutamate <=> THF-polyglutamate. ATP + THF-polyglutamate(n) + L-Glutamate <=> ADP + Orthophosphate + THF-polyglutamate(n+1) (R04241, EC 6.3.2.17). Catalysed by dihydrofolate synthase / folylpolyglutamate synthase: folC.

The pathway described above: Folate biosynthesis - Bacillus stercoris
KEGG pathway bstr00790
Class: Metabolism > Metabolism of cofactors and vitamins

Modules complete in this genome:
  Tetrahydrofolate biosynthesis, GTP => THF (M00126)
  Molybdenum cofactor biosynthesis, GTP => molybdenum cofactor (M00880)
  PreQ1 biosynthesis, GTP => 7-Aminomethyl-7-deazaguanine (M00988)
